Purine biosynthesis in Candidatus Koribacter versatilis Ellin345

Genome GCF_000014005.1 (Acidobacteriota); 15 of 20 orthologous groups present.

- PurF, Glutamine phosphoribosylpyrophosphate amidotransferase (COG0034; EC 2.4.2.14): ACID345_RS24030 (WP_320408715.1, 563 aa)
  5-phospho-beta-D-ribosylamine + L-glutamate + diphosphate = 5-phospho-alpha-D-ribose 1-diphosphate + L-glutamine + H2O
- PurD, Phosphoribosylamine-glycine ligase (COG0151; EC 6.3.4.13): ACID345_RS01180 (WP_011521038.1, 425 aa)
  5-phospho-beta-D-ribosylamine + glycine + ATP = N(1)-(5-phospho-beta-D-ribosyl)glycinamide + ADP + phosphate + H(+)
- PurN, Folate-dependent phosphoribosylglycinamide formyltransferase (COG0299; EC 2.1.2.2): ACID345_RS15540 (WP_041856795.1, 201 aa)
  N(1)-(5-phospho-beta-D-ribosyl)glycinamide + (6R)-10-formyltetrahydrofolate = N(2)-formyl-N(1)-(5-phospho-beta-D-ribosyl)glycinamide + (6S)-5,6,7,8-tetrahydrofolate + H(+)
- PurL1, Phosphoribosylformylglycinamidine (FGAM) synthase, synthetase domain (COG0046; EC 6.3.5.3): ACID345_RS24035 (WP_011525419.1, 768 aa)
  N(2)-formyl-N(1)-(5-phospho-beta-D-ribosyl)glycinamide + L-glutamine + ATP + H2O = 2-formamido-N(1)-(5-O-phospho-beta-D-ribosyl)acetamidine + L-glutamate + ADP + phosphate + H(+)
- PurL2, Phosphoribosylformylglycinamidine (FGAM) synthase, glutamine amidotransferase domain (COG0047; EC 6.3.5.3): ACID345_RS11515 (WP_011523037.1, 231 aa)
  N(2)-formyl-N(1)-(5-phospho-beta-D-ribosyl)glycinamide + L-glutamine + ATP + H2O = 2-formamido-N(1)-(5-O-phospho-beta-D-ribosyl)acetamidine + L-glutamate + ADP + phosphate + H(+)
- PurS, Phosphoribosylformylglycinamidine (FGAM) synthase, PurS subunit (COG1828; EC 6.3.5.3): ACID345_RS05130 (WP_011521803.1, 80 aa)
  N(2)-formyl-N(1)-(5-phospho-beta-D-ribosyl)glycinamide + L-glutamine + ATP + H2O = 2-formamido-N(1)-(5-O-phospho-beta-D-ribosyl)acetamidine + L-glutamate + ADP + phosphate + H(+)
- PurM, Phosphoribosylaminoimidazole (AIR) synthetase (COG0150; EC 6.3.3.1): ACID345_RS15530 (WP_049761929.1, 345 aa)
  2-formamido-N(1)-(5-O-phospho-beta-D-ribosyl)acetamidine + ATP = 5-amino-1-(5-phospho-beta-D-ribosyl)imidazole + ADP + phosphate + H(+)
- PurE, Phosphoribosylcarboxyaminoimidazole (NCAIR) mutase (COG0041; EC 5.4.99.18): ACID345_RS23690 (WP_011525350.1, 169 aa)
  5-carboxyamino-1-(5-phospho-D-ribosyl)imidazole + H(+) = 5-amino-1-(5-phospho-D-ribosyl)imidazole-4-carboxylate
- PurC, Phosphoribosylaminoimidazole-succinocarboxamide (SAICAR) synthase (COG0152; EC 6.3.2.6): ACID345_RS11635 (WP_011523060.1, 318 aa)
  5-amino-1-(5-phospho-D-ribosyl)imidazole-4-carboxylate + L-aspartate + ATP = (2S)-2-[5-amino-1-(5-phospho-beta-D-ribosyl)imidazole-4-carboxamido]succinate + ADP + phosphate + 2 H(+)
- PurB, Adenylosuccinate lyase (COG0015; EC 4.3.2.2): ACID345_RS15225 (WP_011523754.1, 431 aa)
  (1) N(6)-(1,2-dicarboxyethyl)-AMP = fumarate + AMP. (2) (2S)-2-[5-amino-1-(5-phospho-beta-D-ribosyl)imidazole-4-carboxamido]succinate = 5-amino-1-(5-phospho-beta-D-ribosyl)imidazole-4-carboxamide + fumarate
- PurH, Phosphoribosylaminoimidazolecarboxamide formyltransferase (AICAR transformylase) (COG0138; EC 2.1.2.3): ACID345_RS23270 (WP_011525267.1, 523 aa)
  (6R)-10-formyltetrahydrofolate + 5-amino-1-(5-phospho-beta-D-ribosyl)imidazole-4-carboxamide = 5-formamido-1-(5-phospho-D-ribosyl)imidazole-4-carboxamide + (6S)-5,6,7,8-tetrahydrofolate
- PurA, Adenylosuccinate synthase (COG0104; EC 6.3.4.4): ACID345_RS20035 (WP_011524667.1, 442 aa)
  IMP + L-aspartate + GTP = N(6)-(1,2-dicarboxyethyl)-AMP + GDP + phosphate + 2 H(+)
- GuaB, IMP dehydrogenase/GMP reductase (COG0516; EC 1.1.1.205): ACID345_RS06485 (WP_011522064.1, 499 aa)
  IMP + NAD(+) + H2O = XMP + NADH + H(+)
- GuaA1, GMP synthase, glutamine amidotransferase domain (COG0518; EC 6.3.5.2): ACID345_RS09185 (WP_011522596.1, 515 aa)
  XMP + L-glutamine + ATP + H2O = GMP + L-glutamate + AMP + diphosphate + 2 H(+)
- GuaA2, GMP synthase, PP-ATPase domain/subunit (COG0519; EC 6.3.5.2): ACID345_RS09185 (WP_011522596.1, 515 aa)
  XMP + L-glutamine + ATP + H2O = GMP + L-glutamate + AMP + diphosphate + 2 H(+)
Not found in this genome: PurT (COG0027), PurU (COG0788), PurK (COG0026), PurP (COG1759), PurO (COG3363)
